One subsystem of EMBL GEMs Agrobacterium albertimagni AOL15, a genome-scale metabolic model of Agrobacterium albertimagni AOL15: 15 reactions and 11 genes.
The model file names no subsystems; reactions are grouped by the subsystem or pathway that their identifiers have in BiGG, VMH, KEGG or MetaCyc, so a group may be only a fragment of its pathway.

1. Acetylornithine deacetylase, EC 3.5.1.14, 3.5.1.16
   N2-Acetyl-L-ornithine + H2O -> Acetate + L Ornithine  (cytosol)

2. N6 acetyl LL 2 6 diaminoheptanedioate amidohydrolase
   H2O + N6 Acetyl LL 2 6 diaminopimelate <-> LL-2,6-Diaminoheptanedioate + Acetate  (cytosol)

3. Ornithine carbamoyltransferase, EC 2.1.3.3
   Carbamoyl phosphate + L Ornithine <-> L-Citrulline + H+ + Phosphate  (cytosol)
   Genes: WP_006727957.1

4. Tetrahydrodipicolinate acetyltransferase, EC 2.3.1.-, 2.3.1.89
   Acetyl-CoA + H2O + 2,3,4,5-Tetrahydrodipicolinate -> CoA + N Acetyl L 2 amino 6 oxopimelate  (cytosol)
   Genes: WP_006724352.1

5. Acetyl L L diaminopimelate aminotransferase
   L-Glutamate + N Acetyl L 2 amino 6 oxopimelate -> 2-Oxoglutarate + N6 Acetyl LL 2 6 diaminopimelate  (cytosol)
   Genes: WP_006727921.1

6. Arginase, EC 3.5.3.1
   L-Arginine + H2O -> Urea + L Ornithine  (cytosol)
   Genes: WP_006724497.1

7. Dihydroxy acid dehydratase  2 3 dihydroxy 3 methylpentanoate
   (R)-2,3-Dihydroxy-3-methylpentanoate -> H2O + R 2 Oxo 3 methylpentanoate  (cytosol)
   Genes: WP_006728198.1

8. Isoleucine dehydrogenase, EC 1.4.1.20, 1.4.1.9
   H2O + L-Isoleucine + NAD+ <-> H+ + NADH + Ammonium + R 2 Oxo 3 methylpentanoate  (cytosol)

9. Gamma glutamyltransferase, EC 3.4.19, 3.4.19.13
   Reduced glutathione + H2O <-> Cys-Gly + L-Glutamate  (extracellular space)
   Genes: WP_006725389.1

10. Imidazole glycerol 3 phosphate synthase, EC 2.4.2.-, 4.1.3.-, 4.3.2.
   L-Glutamine + 5-[(5-phospho-1-deoxyribulos-1-ylamino)methylideneamino]-1-(5-phosphoribosyl)imidazole-4-carboxamide -> 5-Amino-1-(5-Phospho-D-ribosyl)imidazole-4-carboxamide + D-erythro-1-(Imidazol-4-yl)glycerol 3-phosphate + L-Glutamate + 2 H+  (cytosol)
   Genes: WP_006726252.1

11. Imidazoleglycerol phosphate dehydratase, EC 4.2.1.19
   D-erythro-1-(Imidazol-4-yl)glycerol 3-phosphate + H+ -> H2O + 3-(Imidazol-4-yl)-2-oxopropyl phosphate  (cytosol)
   Genes: WP_006724173.1

12. Histidinol phosphate transaminase, EC 2.6.1.9
   L-Glutamate + 3-(Imidazol-4-yl)-2-oxopropyl phosphate -> 2-Oxoglutarate + H+ + L-Histidinol phosphate  (cytosol)
   Genes: WP_006724174.1 or WP_006724542.1

13. Phosphoribosyl AMP cyclohydrolase, EC 3.5.4.19
   H+ + H2O + 1-(5-Phosphoribosyl)-AMP -> 1-(5-Phosphoribosyl)-5-[(5-phosphoribosylamino)methylideneamino]imidazole-4-carboxamide  (cytosol)
   Genes: WP_006724177.1

14. 5 deoxyribos 5 ylhomocysteinase, EC 4.4.1.21
   H2O + S-Ribosyl-L-homocysteine -> L-Homocysteine + D-Ribose  (cytosol)

15. O succinylhomoserine lyase  methanethiol, EC 4.2.99.9
   O-Succinyl-L-homoserine + Methanethiol -> H+ + L-Methionine + Succinate  (cytosol)

Genes: WP_006724352.1, WP_006727921.1, WP_006724497.1, WP_006728198.1, WP_006725389.1, WP_006724174.1, WP_006724542.1, WP_006726252.1, WP_006724173.1, WP_006727957.1, WP_006724177.1

Subsystem: Amino acids and related molecules